Phosphatidylethanolamine biosynthesis in Candidatus Bodocaedibacter vickermanii

Class: Phospholipid metabolism. Proteins placed by automatic annotation (unreviewed entries).

Sub-pathway: phosphatidylethanolamine from CDP-diacylglycerol
Step 2 of 2: phosphatidylserine decarboxylase (EC 4.1.1.65). Genes: psd (CPBP_00287, A0A7L9RSY4)
  a 1,2-diacyl-sn-glycero-3-phospho-L-serine + H(+) = a 1,2-diacyl-sn-glycero-3-phosphoethanolamine + CO2 [RHEA:20828]
